Glutathione metabolism in Urbifossiella limnaea

Class: Sulfur metabolism. Proteins placed by automatic annotation (unreviewed entries).

Member: glutathione gamma-glutamate hydrolase (EC 3.4.19.13); gamma-glutamyltransferase (EC 2.3.2.2). Genes: ywrD (ETAA1_34130, A0A517XVB8)
  glutathione + H2O = L-cysteinylglycine + L-glutamate [RHEA:28807]
  an N-terminal (5-L-glutamyl)-[peptide] + an alpha-amino acid = 5-L-glutamyl amino acid + an N-terminal L-alpha-aminoacyl-[peptide] [RHEA:23904]
  an S-substituted glutathione + H2O = an S-substituted L-cysteinylglycine + L-glutamate [RHEA:59468]
Member: glutathione gamma-glutamate hydrolase (EC 3.4.19.13); gamma-glutamyltransferase (EC 2.3.2.2). Genes: ggt (ETAA1_50020, A0A517XZS2)
  glutathione + H2O = L-cysteinylglycine + L-glutamate [RHEA:28807]
  an S-substituted glutathione + H2O = an S-substituted L-cysteinylglycine + L-glutamate [RHEA:59468]
  an N-terminal (5-L-glutamyl)-[peptide] + an alpha-amino acid = 5-L-glutamyl amino acid + an N-terminal L-alpha-aminoacyl-[peptide] [RHEA:23904]
